Organism: Cucumis sativus
Source: MapMan bin assignment (MapMan store resource 536)

Genes assigned to this bin (1):
- csav3_1g029020

MapMan bin: Protein translocation > chloroplast > thylakoid membrane SRP insertion system > stromal sorting factor (STIC2)
Identifier: 23.1.7.2
Parent bin: Protein translocation > chloroplast > thylakoid membrane SRP insertion system
